3-deoxy-D-manno-octulosonate biosynthesis in Zunongwangia profunda SM-A87

Class: Carbohydrate biosynthesis. Proteins placed by automatic annotation (unreviewed entries).

Sub-pathway: 3-deoxy-D-manno-octulosonate from D-ribulose 5-phosphate
Step 2 of 3: 3-deoxy-8-phosphooctulonate synthase (EC 2.5.1.55). Genes: ZPR_3528 (D5BJZ5)
  D-arabinose 5-phosphate + phosphoenolpyruvate + H2O = 3-deoxy-alpha-D-manno-2-octulosonate-8-phosphate + phosphate [RHEA:14053]
